One subsystem of AGORA2 Lachnospira multipara ATCC 19207, a genome-scale metabolic model of Lachnospira multipara ATCC 19207, version 2.01: 17 reactions and 19 genes.
Reactions are grouped by the subsystem they have in other AGORA2 strains.

- D-Glyceraldehyde + H+ + NADH ⇌ Glycerol + NAD+ in the cytoplasm. alcohol dehydrogenase (glycerol) (EC 1.1.1.1), encoded by g.209041.CDS.1253 or g.209041.CDS.694 or g.209041.CDS.1795.
- butanol + NAD+ ⇌ Butanal + H+ + NADH in the cytoplasm. alcohol dehydrogenase (butanol) (EC 1.1.1.-), encoded by unknown gene and g.209041.CDS.1622.
- H2O + (R)-S-lactoylglutathionate(1-) → Reduced glutathione + H+ + D-lactate in the cytoplasm. Hydroxyacylglutathione Hydrolase (EC 3.1.2.6), encoded by g.209041.CDS.234.
- L-lactate → Acetaldehyde + Formate in the cytoplasm. S lactate acetaldehyde lyase formate forming, encoded by g.209041.CDS.2149.
- Acetaldehyde + CoA + NAD+ ⇌ Acetyl-CoA + H+ + NADH in the cytoplasm. acetaldehyde dehydrogenase (acetylating) (EC 1.2.1.10), encoded by g.209041.CDS.1795 or g.209041.CDS.1253.
- Acetyl-CoA + Carboxybiotin-carboxyl-carrier protein → Holocarboxylase (biotin covalent bound to Lys residue of apoC) + Malonyl-CoA in the cytoplasm. Acetyl-CoA:carbon-dioxide ligase (ADP-forming) (EC 6.4.1.2), encoded by (g.209041.CDS.1607 or g.209041.CDS.1835) and (g.209041.CDS.1151 or g.209041.CDS.1835).
- Acetyl-CoA + CO2 + Reduced ferredoxin ⇌ CoA + Oxidized ferredoxin + H+ + Pyruvate in the cytoplasm. Pyruvate-flavodoxin oxidoreductase (EC 1.2.7.-) (EC 1.2.7.1), encoded by g.209041.CDS.2206.
- CoA + Pyruvate → Acetyl-CoA + Formate in the cytoplasm. pyruvate formate lyase (EC 2.3.1.54), encoded by g.209041.CDS.1262 or g.209041.CDS.1180.
- Acetyl-CoA + phosphate ⇌ Acetyl phosphate + CoA in the cytoplasm. phosphotransacetylase (EC 2.3.1.8), encoded by g.209041.CDS.37.
- Acetate + ATP ⇌ Acetyl phosphate + ADP in the cytoplasm. acetate kinase (EC 2.7.2.1), encoded by g.209041.CDS.936.
- Acetyl phosphate + H2O → Acetate + H+ + phosphate in the cytoplasm. acylphosphatase (2) (EC 3.6.1.7), encoded by g.209041.CDS.342.
- Acetate + Diphosphate → Acetyl phosphate + phosphate in the cytoplasm. Pyrophosphate:acetate phosphotransferase, encoded by g.209041.CDS.2238.
- glycolaldehyde + H+ + NADH ⇌ 1,2-Ethanediol + NAD+ in the cytoplasm. Lactaldehyde reductase (glycolaldehyde), encoded by g.209041.CDS.1275.
- 2 Ferricytochrome c + L-lactate → 2 Ferrocytochrome C + 2 H+ + Pyruvate in the cytoplasm. L-Lactate dehydrogenase, irreversible, encoded by g.209041.CDS.1062.
- L-lactate + Ubiquinone-8 → Pyruvate + Ubiquinol-8 in the cytoplasm. L-Lactate dehydrogenase (ubiquinone) (EC 1.1.2.3), encoded by g.209041.CDS.1062.
- L-lactate + Menaquinone 8 → Menaquinol 8 + Pyruvate in the cytoplasm. L-Lactate dehydrogenase (menaquinone) (EC 1.1.2.3), encoded by g.209041.CDS.1062.
- Dihydroxyacetone phosphate → methylglyoxal + phosphate in the cytoplasm. Methylglyoxal Synthase (EC 4.2.3.3), encoded by g.209041.CDS.841.

Subsystem: Pyruvate metabolism